Pyridoxal 5'-phosphate salvage in Zygosaccharomyces mellis

Class: Cofactor metabolism. Proteins placed by automatic annotation (unreviewed entries).

Sub-pathway: pyridoxal 5'-phosphate from pyridoxine 5'-phosphate
Step 1 of 1: pyridoxal 5'-phosphate synthase (EC 1.4.3.5). Genes: PDX3 (ZYGM_002074, A0A4C2E5Y5)
  pyridoxine 5'-phosphate + O2 = pyridoxal 5'-phosphate + H2O2 [RHEA:15149]
  pyridoxamine 5'-phosphate + O2 + H2O = pyridoxal 5'-phosphate + H2O2 + NH4(+) [RHEA:15817]
